Aromatic amino acid biosynthesis in Jinshanibacter zhutongyuii CF-458

Genome GCF_004295645.1 (Gammaproteobacteria); 16 of 23 orthologous groups present.

- AroG1, 3-deoxy-D-arabino-heptulosonate 7-phosphate (DAHP) synthase (COG0722; EC 2.5.1.54): EKN56_RS07400 (WP_130591189.1, 349 aa), EKN56_RS10320 (WP_130591711.1, 351 aa), EKN56_RS17470 (WP_130593765.1, 355 aa)
- AroB, 3-dehydroquinate synthetase (COG0337; EC 4.2.3.4): EKN56_RS18800 (WP_130593186.1, 361 aa)
- AroQ, 3-dehydroquinate dehydratase (COG0757; EC 4.2.1.10): EKN56_RS16395 (WP_130592769.1, 147 aa)
- AroE, Shikimate 5-dehydrogenase (COG0169; EC 1.1.1.25): EKN56_RS18380 (WP_130593125.1, 272 aa)
- AroK, Shikimate kinase (COG0703; EC 2.7.1.71): EKN56_RS18805 (WP_108900624.1, 172 aa)
- AroA, 5-enolpyruvylshikimate-3-phosphate synthase (COG0128; EC 2.5.1.19): EKN56_RS05060 (WP_130590813.1, 428 aa)
- AroC, Chorismate synthase (COG0082; EC 4.2.3.5): EKN56_RS11655 (WP_130591935.1, 361 aa)
- PheA, Chorismate mutase (COG1605; EC 5.4.99.5): EKN56_RS17340 (WP_130592957.1, 385 aa), EKN56_RS17465 (WP_130592977.1, 373 aa)
- PheA2, Prephenate dehydratase (COG0077; EC 4.2.1.51): EKN56_RS17340 (WP_130592957.1, 385 aa)
- TyrA, Prephenate dehydrogenase (COG0287; EC 1.3.1.12): EKN56_RS17465 (WP_130592977.1, 373 aa)
- TrpE, Anthranilate/para-aminobenzoate synthases component I (COG0147): EKN56_RS05635 (WP_130590913.1, 577 aa), EKN56_RS08650 (WP_130591405.1, 520 aa)
- PabA, Anthranilate/para-aminobenzoate synthase component II (glutamine amidotransferase) (COG0512): EKN56_RS05630 (WP_130590912.1, 193 aa)
- TrpF, Phosphoribosylanthranilate isomerase (COG0135; EC 5.3.1.24): EKN56_RS08665 (WP_130593646.1, 453 aa)
- TrpC, Indole-3-glycerol phosphate synthase (COG0134; EC 4.1.1.48): EKN56_RS08665 (WP_130593646.1, 453 aa)
- TrpA, Tryptophan synthase alpha chain (COG0159; EC 4.2.1.20): EKN56_RS08675 (WP_130591408.1, 268 aa)
- TrpB, Tryptophan synthase beta chain (COG0133; EC 4.2.1.20): EKN56_RS08670 (WP_130591407.1, 396 aa)
Not found in this genome: AroGA (COG2876), AroG2 (COG3200), AroD (COG0710), AroK2 (COG1685), AroH (COG4401), TrpD (COG0547), TrpB2 (COG1350)
